Organism: Pterulicium gracile. Proteins placed by automatic annotation (unreviewed entries).

Member: adenylyl-sulfate kinase (EC 2.7.1.25); sulfate adenylyltransferase (EC 2.7.7.4). Genes: MET3 (BDV98DRAFT_603643, A0A5C3QPH6)
  adenosine 5'-phosphosulfate + ATP = 3'-phosphoadenylyl sulfate + ADP + H(+) [RHEA:24152]
  sulfate + ATP + H(+) = adenosine 5'-phosphosulfate + diphosphate [RHEA:18133]

Pathway: sulfate assimilation (sulfur metabolism) in Pterulicium gracile.
